Toll and Imd signaling pathway - Solenopsis invicta (red fire ant)
KEGG pathway soc04624
Organism: Solenopsis invicta (red fire ant) (Eukaryotes > Animals > Insects > Hymenoptera)
The steps and any description are KEGG's general ones. This genome's genes are matched to them by orthology.
Class: Organismal Systems > Immune system

## Interactions and regulation (reference wiring, genes placed by orthology)
Key: -> activation, -| inhibition, => induced expression, =| repressed expression, --- binding, -+- dissociation, ..> indirect effect, -/- lost interaction, ... state change.
105200397 [GNBP3] -> 105199833 [MODSP]
105196159 [PGRP] group (105196159 [PGRP], 105203112 [PGRP], 105203375 [PGRP], 120356878 [PGRP], 120356881 [PGRP]) -> 105199833 [MODSP]
105196159 [PGRP] group --- 105194757 [GNBP1]
105194757 [GNBP1] -> 105199833 [MODSP]
spz/spz5/105207756 [SPZ] -> Tl group (Tl, Toll-7, Toll-6, Tollo, 105200880 [TL])
Tl group -> Myd88
tub --- Myd88; pll
pll -> cact (phosphorylation)
cact --- 105205802 [REL]
slmb -> cact (ubiquitination)
105205802 [REL] -> Def2/105196210 [DEF]/113003652 [DEF]
Duox/105198516 [DUOX] -> Hydrogen peroxide
Mekk1 -> lic (phosphorylation)
lic -> 105200628 [P38] (phosphorylation)
105200628 [P38] -> Atf-2 (phosphorylation)
eff --- Uev1A; Diap2
Uev1A --- 105195048 [UBE2N]
Diap2 --- 105195048 [UBE2N]
Diap2 --- Imd; Dredd (ubiquitination)
Dredd -> Imd
Dredd --- Fadd
Imd -> Tak1
Tak1 -> 105195984 [MAP2K7] (phosphorylation)
Tak1 --- Tab2
105195984 [MAP2K7] -> bsk (phosphorylation)
Fadd --- Imd
pirk -| 105193431 [PGRP-LC]; Imd
105193431 [PGRP-LC] -> Imd
IKKbeta -> Rel (phosphorylation)
casp -| Rel
Rel -> pirk

## Genes
105200397: beta-1,3-glucan-binding protein [K20692]
105194757: beta-1,3-glucan-binding protein [K20697]
105196159: peptidoglycan-recognition protein SC2 [K01446]
105203112: peptidoglycan-recognition protein 1 [K01446]
105203375: peptidoglycan-recognition protein 1 [K01446]
120356878: peptidoglycan-recognition protein 1-like [K01446]
120356881: peptidoglycan-recognition protein 1-like [K01446]
105199833: modular serine protease [K20674; EC 3.4.21.-]
spz (105194156): protein spaetzle isoform X1 [K20694]
spz5 (105201114): protein spaetzle 5 isoform X2 [K20694]
105207756: uncharacterized protein LOC105207756 isoform X1 [K20694]
Tl (105194815): protein toll [K18809]
Toll-7 (105197864): toll-like receptor 7 [K18809]
105200880: toll-like receptor Tollo [K18809]
Toll-6 (105200897): toll-like receptor 6 [K18809]
Tollo (105200898): toll-like receptor Tollo [K18809]
Myd88 (105201138): myeloid differentiation primary response protein MyD88 [K04729]
tub (105197305): protein Tube [K04733; EC 2.7.11.1]
pll (105198406): serine/threonine-protein kinase pelle [K04730; EC 2.7.11.1]
cact (105201775): NF-kappa-B inhibitor cactus [K04734]
105205802: embryonic polarity protein dorsal [K09254]
slmb (105193827): beta-TrCP [K03362]
105196210: defensin [K20668]
Def2 (105198932): defensin-2 [K20668]
113003652: defensin [K20668]
105193431: peptidoglycan-recognition protein LC isoform X1 [K24075]
pirk (105195626): uncharacterized protein LOC105195626 [K20701]
eff (105194396): ubiquitin-conjugating enzyme E2-17 kDa [K06689; EC 2.3.2.23]
[EC:2.3.2.23]
Diap2 (105199677): putative inhibitor of apoptosis isoform X4 [K16060]
Uev1A (105197208): ubiquitin-conjugating enzyme E2 variant 2 isoform X2 [K10704]
105195048: ubiquitin-conjugating enzyme E2 N [K10580; EC 2.3.2.23]
Imd (105196059): uncharacterized protein LOC105196059 [K20699]
Fadd (105196497): fas-associated death domain protein isoform X1 [K02373]
Dredd (105205440): caspase-8 isoform X1 [K04398; EC 3.4.22.61]
Tak1 (105207936): mitogen-activated protein kinase kinase kinase 7 [K04427; EC 2.7.11.25]
Tab2 (105196529): LOW QUALITY PROTEIN: TGF-beta-activated kinase 1 and MAP3K7-binding protein 2 [K04404]
Mekk1 (105197492): mitogen-activated protein kinase kinase kinase 4 [K04428; EC 2.7.11.25]
lic (105196733): dual specificity mitogen-activated protein kinase kinase 3 isoform X1 [K04432; EC 2.7.12.2]
105200628: mitogen-activated protein kinase p38b isoform X1 [K04441; EC 2.7.11.24]
Atf-2 (105202168): cyclic AMP-dependent transcription factor ATF-7 isoform X1 [K04450]
Duox (105193293): dual oxidase isoform X1 [K13411; EC 1.6.3.1, 1.11.1.-]
105198516: dual oxidase 2 [K13411; EC 1.6.3.1, 1.11.1.-]
105195984: serine/threonine-protein kinase dst3 isoform X1 [K04431; EC 2.7.12.2]
bsk (105195964): stress-activated protein kinase JNK isoform X2 [K04440; EC 2.7.11.24]
Jra (105200133): transcription factor AP-1 [K04448]
kay (105197939): transcription factor kayak isoform X1 [K09031]
IKKbeta (105197895): inhibitor of nuclear factor kappa-B kinase subunit beta isoform X1 [K07209; EC 2.7.11.10]
105201790: ankyrin-2 isoform X1 [K09255]
105205869: microtubule-associated protein futsch isoform X3 [K09255]
Rel (105195705): nuclear factor NF-kappa-B p110 subunit isoform X1 [K02580]
casp (105201965): FAS-associated factor 1 isoform X1 [K20703]
